Organism: Isoptericola sediminis. Proteins placed by automatic annotation (unreviewed entries).

Member: pyridoxal 5'-phosphate synthase (glutamine hydrolyzing) (EC 4.3.3.6). Genes: pdxS (HLI28_14245, A0A849K8A2)
  aldehydo-D-ribose 5-phosphate + D-glyceraldehyde 3-phosphate + L-glutamine = pyridoxal 5'-phosphate + L-glutamate + phosphate + 3 H2O + H(+) [RHEA:31507]
Member: pyridoxal 5'-phosphate synthase (glutamine hydrolyzing) (EC 4.3.3.6); glutaminase (EC 3.5.1.2). Genes: pdxT (HLI28_14260, A0A849KJ13)
  aldehydo-D-ribose 5-phosphate + D-glyceraldehyde 3-phosphate + L-glutamine = pyridoxal 5'-phosphate + L-glutamate + phosphate + 3 H2O + H(+) [RHEA:31507]
  L-glutamine + H2O = L-glutamate + NH4(+) [RHEA:15889]

Pathway: pyridoxal 5'-phosphate biosynthesis (cofactor biosynthesis) in Isoptericola sediminis.
